A KEGG organism pathway
Organism: Acidilobus sp. 7A (Prokaryotes > Archaea > Thermoproteota > Acidilobus)
Projected from a reference pathway through KEGG orthologs, so not all of it need apply to this organism.

[Genes]
* SE86_03625: beta-galactosidase [K01190; EC 3.2.1.23]
* SE86_04340: hypothetical protein [K01191; EC 3.2.1.24]

This pathway is Other glycan degradation - Acidilobus sp. 7A.
KEGG pathway acia00511
Class: Metabolism > Glycan biosynthesis and metabolism
